Organism: Gemmatimonas aurantiaca T-27, genome GCF_000010305.1 (Other_Bacteria); 5 of 5 orthologous groups of one pathway present.

- GcvP1, Glycine cleavage system protein P (pyridoxal-binding), N-terminal domain (COG0403; EC 1.4.4.2): GAU_RS03905 (WP_156798896.1, 963 aa)
- GcvP2, Glycine cleavage system protein P (pyridoxal-binding), C-terminal domain (COG1003; EC 1.4.4.2): GAU_RS03905 (WP_156798896.1, 963 aa)
- GcvT, Glycine cleavage system protein T (aminomethyltransferase) (COG0404; EC 2.1.2.10): GAU_RS12860 (WP_015894310.1, 374 aa)
- GcvH, Glycine cleavage system protein H (lipoate-binding) (COG0509): GAU_RS03910 (WP_012682253.1, 127 aa)
- Lpd, Dihydrolipoyl dehydrogenase (COG1249; EC 1.8.1.4): GAU_RS02425 (WP_012681965.1, 470 aa), GAU_RS03815 (WP_012682234.1, 466 aa)

Pathway or system: Glycine cleavage.
